Glycerophospholipid metabolism in Desulfonatronovibrio magnus AHT22
Subsystem of EMBL GEMs Desulfonatronovibrio magnus AHT22, a genome-scale metabolic model of Desulfonatronovibrio magnus AHT22. It holds 115 reactions and 16 genes.
The model file names no subsystems; reactions are grouped by the subsystem or pathway that their identifiers have in BiGG, VMH, KEGG or MetaCyc, so a group may be only a fragment of its pathway.

1. 2-acyl-glycerophospho-ethanolamine acyltransferase (n-C14:1)
   2-Acyl-sn-glycero-3-phosphoethanolamine (n-C14:1) + ATP + Tetradecenoate (n-C14:1) -> AMP + Phosphatidylethanolamine (ditetradec-7-enoyl, n-C14:1) + Diphosphate  (cytosol)
   Genes: WP_045217145.1 or WP_084591101.1

2. 2-acyl-glycerophospho-ethanolamine acyltransferase (n-C16:0), EC 2.3.1.40
   2-Acyl-sn-glycero-3-phosphoethanolamine (n-C16:0) + ATP + Hexadecanoate (n-C16:0) -> AMP + Phosphatidylethanolamine (dihexadecanoyl, n-C16:0) + Diphosphate  (cytosol)
   Genes: WP_045217145.1 or WP_084591101.1

3. 2-acyl-glycerophospho-ethanolamine acyltransferase (n-C18:0), EC 2.3.1.40
   2-Acyl-sn-glycero-3-phosphoethanolamine (n-C18:0) + ATP + Octadecanoate (n-C18:0) -> AMP + Phosphatidylethanolamine (dioctadecanoyl, n-C18:0) + Diphosphate  (cytosol)
   Genes: WP_045217145.1 or WP_084591101.1

4. 2-acyl-glycerophospho-ethanolamine acyltransferase (n-C18:1)
   2-Acyl-sn-glycero-3-phosphoethanolamine (n-C18:1) + ATP + Octadecenoate (n-C18:1) -> AMP + Phosphatidylethanolamine (dioctadec-11-enoyl, n-C18:1) + Diphosphate  (cytosol)
   Genes: WP_045217145.1 or WP_084591101.1

5. Acyl-(acyl carrier protein):phosphate acyltransferase (C12:0)
   Dodecanoyl-ACP (n-C12:0ACP) + H+ + Phosphate -> Acyl carrier protein + Dodecanoly-phosphate (n-C12:0)  (cytosol)
   Genes: WP_045216728.1

6. Acyl-phosphate:glycerol-3-phosphate acyltransferase (C12:0)
   Dodecanoly-phosphate (n-C12:0) + Glycerol 3-phosphate -> 1-dodecanoyl-sn-glycerol 3-phosphate + H+ + Phosphate  (cytosol)
   Genes: WP_045215906.1

7. 1-tetradecanoyl-sn-glycerol 3-phosphate O-acyltransferase (n-C12:0), EC 2.3.1.51
   1-dodecanoyl-sn-glycerol 3-phosphate + Dodecanoyl-ACP (n-C12:0ACP) -> Acyl carrier protein + 1,2-didodecanoyl-sn-glycerol 3-phosphate  (cytosol)
   Genes: WP_045211928.1

8. CDP-diacylglycerol synthetase (n-C12:0), EC 2.7.7.41
   CTP + H+ + 1,2-didodecanoyl-sn-glycerol 3-phosphate -> CDP-1,2-didodecanoylglycerol + Diphosphate  (cytosol)
   Genes: WP_045215056.1 or WP_045215194.1

9. Phosphatidylglycerol synthase (n-C12:0), EC 2.7.8.5
   CDP-1,2-didodecanoylglycerol + Glycerol 3-phosphate -> CMP + H+ + Phosphatidylglycerophosphate (didodecanoyl, n-C12:0)  (cytosol)
   Genes: WP_045215737.1 or WP_045216828.1

10. Phosphatidylglycerol phosphate phosphatase (n-C14:0), EC 3.1.3.27
   H2O + Phosphatidylglycerophosphate (didodecanoyl, n-C12:0) -> Phosphatidylglycerol (didodecanoyl, n-C12:0) + Phosphate  (cytosol)
   Genes: WP_045215097.1

11. Phosphatidylserine syntase (n-C12:0), EC 2.7.8.8
   CDP-1,2-didodecanoylglycerol + L-Serine -> CMP + H+ + Phosphatidylserine (didodecanoyl, n-C12:0)  (cytosol)
   Genes: WP_045216667.1

12. Phosphatidylserine decarboxylase (n-C12:0), EC 4.1.1.65
   H+ + Phosphatidylserine (didodecanoyl, n-C12:0) -> CO2 + Phosphatidylethanolamine (didodecanoyl, n-C12:0)  (cytosol)
   Genes: WP_045216665.1

13. Acyl-(acyl carrier protein):phosphate acyltransferase (C14:0)
   H+ + Myristoyl-ACP (n-C14:0ACP) + Phosphate -> Acyl carrier protein + Tetradecanoyl-phosphate (n-C14:0)  (cytosol)
   Genes: WP_045216728.1

14. Acyl-phosphate:glycerol-3-phosphate acyltransferase (C14:0)
   Glycerol 3-phosphate + Tetradecanoyl-phosphate (n-C14:0) -> 1-tetradecanoyl-sn-glycerol 3-phosphate + H+ + Phosphate  (cytosol)
   Genes: WP_045215906.1

15. 1-tetradecanoyl-sn-glycerol 3-phosphate O-acyltransferase (n-C14:0), EC 2.3.1.51
   1-tetradecanoyl-sn-glycerol 3-phosphate + Myristoyl-ACP (n-C14:0ACP) -> Acyl carrier protein + 1,2-ditetradecanoyl-sn-glycerol 3-phosphate  (cytosol)
   Genes: WP_045211928.1

16. CDP-diacylglycerol synthetase (n-C14:0), EC 2.7.7.41
   CTP + H+ + 1,2-ditetradecanoyl-sn-glycerol 3-phosphate -> CDP-1,2-ditetradecanoylglycerol + Diphosphate  (cytosol)
   Genes: WP_045215056.1

17. Phosphatidylglycerol synthase (n-C14:0)
   CDP-1,2-ditetradecanoylglycerol + Glycerol 3-phosphate -> CMP + H+ + Phosphatidylglycerophosphate (ditetradecanoyl, n-C14:0)  (cytosol)
   Genes: WP_045215737.1 or WP_045216828.1

18. Phosphatidylglycerol phosphate phosphatase (n-C14:0)
   H2O + Phosphatidylglycerophosphate (ditetradecanoyl, n-C14:0) -> Phosphatidylglycerol (ditetradecanoyl, n-C14:0) + Phosphate  (cytosol)
   Genes: WP_045215097.1

19. Phosphatidylserine syntase (n-C14:0)
   CDP-1,2-ditetradecanoylglycerol + L-Serine -> CMP + H+ + Phosphatidylserine (ditetradecanoyl, n-C14:0)  (cytosol)
   Genes: WP_045216667.1

20. Phosphatidylserine decarboxylase (n-C14:0)
   H+ + Phosphatidylserine (ditetradecanoyl, n-C14:0) -> CO2 + Phosphatidylethanolamine (ditetradecanoyl, n-C14:0)  (cytosol)
   Genes: WP_045216665.1

21. Acyl-(acyl carrier protein):phosphate acyltransferase (C14:1)
   H+ + Phosphate + Cis-tetradec-7-enoyl-[acyl-carrier protein] (n-C14:1) -> Acyl carrier protein + Tetradecanoyl-phosphate (n-C14:1)  (cytosol)
   Genes: WP_045216728.1

22. Acyl-phosphate:glycerol-3-phosphate acyltransferase (C14:1)
   Glycerol 3-phosphate + Tetradecanoyl-phosphate (n-C14:1) -> 1-tetradec-7-enoyl-sn-glycerol 3-phosphate + H+ + Phosphate  (cytosol)
   Genes: WP_045215906.1

23. 1-tetradec-7-enoyl-sn-glycerol 3-phosphate O-acyltransferase (n-C14:1), EC 2.3.1.51
   1-tetradec-7-enoyl-sn-glycerol 3-phosphate + Cis-tetradec-7-enoyl-[acyl-carrier protein] (n-C14:1) -> Acyl carrier protein + 1,2-ditetradec-7-enoyl-sn-glycerol 3-phosphate  (cytosol)
   Genes: WP_045211928.1

24. CDP-diacylglycerol synthetase (n-C14:1), EC 2.7.7.41
   CTP + H+ + 1,2-ditetradec-7-enoyl-sn-glycerol 3-phosphate -> CDP-1,2-ditetradec-7-enoylglycerol + Diphosphate  (cytosol)

25. Phosphatidylglycerol synthase (n-C14:1)
   CDP-1,2-ditetradec-7-enoylglycerol + Glycerol 3-phosphate -> CMP + H+ + Phosphatidylglycerophosphate (ditetradec-7-enoyl, n-C14:1)  (cytosol)
   Genes: WP_045215737.1 or WP_045216828.1

26. Phosphatidylglycerol phosphate phosphatase (n-C14:1)
   H2O + Phosphatidylglycerophosphate (ditetradec-7-enoyl, n-C14:1) -> Phosphatidylglycerol (ditetradec-7-enoyl, n-C14:1) + Phosphate  (cytosol)
   Genes: WP_045215097.1

27. Phosphatidylserine syntase (n-C14:1)
   CDP-1,2-ditetradec-7-enoylglycerol + L-Serine -> CMP + H+ + Phosphatidylserine (ditetradec-7-enoyl, n-C14:1)  (cytosol)
   Genes: WP_045216667.1

28. Phosphatidylserine decarboxylase (n-C14:1)
   H+ + Phosphatidylserine (ditetradec-7-enoyl, n-C14:1) -> CO2 + Phosphatidylethanolamine (ditetradec-7-enoyl, n-C14:1)  (cytosol)
   Genes: WP_045216665.1

29. Acyl-(acyl carrier protein):phosphate acyltransferase (C16:0)
   H+ + Palmitoyl-ACP (n-C16:0ACP) + Phosphate -> Acyl carrier protein + Hexadecanoyl-phosphate (n-C16:0)  (cytosol)
   Genes: WP_045216728.1

30. Acyl-phosphate:glycerol-3-phosphate acyltransferase (C16:0)
   Glycerol 3-phosphate + Hexadecanoyl-phosphate (n-C16:0) -> 1-hexadecanoyl-sn-glycerol 3-phosphate + H+ + Phosphate  (cytosol)
   Genes: WP_045215906.1

31. 1-hexadecanoyl-sn-glycerol 3-phosphate O-acyltransferase (n-C16:0), EC 2.3.1.51
   1-hexadecanoyl-sn-glycerol 3-phosphate + Palmitoyl-ACP (n-C16:0ACP) -> Acyl carrier protein + 1,2-dihexadecanoyl-sn-glycerol 3-phosphate  (cytosol)
   Genes: WP_045211928.1

32. CDP-diacylglycerol synthetase (n-C16:0), EC 2.7.7.41
   CTP + H+ + 1,2-dihexadecanoyl-sn-glycerol 3-phosphate -> CDP-1,2-dihexadecanoylglycerol + Diphosphate  (cytosol)
   Genes: WP_045215056.1 or WP_045215194.1

33. Phosphatidylglycerol synthase (n-C16:0), EC 2.7.8.5
   CDP-1,2-dihexadecanoylglycerol + Glycerol 3-phosphate -> CMP + H+ + Phosphatidylglycerophosphate (dihexadecanoyl, n-C16:0)  (cytosol)
   Genes: WP_045215737.1 or WP_045216828.1

34. Phosphatidylglycerol phosphate phosphatase (n-C16:0), EC 3.1.3.27
   H2O + Phosphatidylglycerophosphate (dihexadecanoyl, n-C16:0) -> Phosphatidylglycerol (dihexadecanoyl, n-C16:0) + Phosphate  (cytosol)
   Genes: WP_045215097.1

35. Phosphatidylserine syntase (n-C16:0), EC 2.7.8.8
   CDP-1,2-dihexadecanoylglycerol + L-Serine -> CMP + H+ + Phosphatidylserine (dihexadecanoyl, n-C16:0)  (cytosol)
   Genes: WP_045216667.1

36. Phosphatidylserine decarboxylase (n-C16:0), EC 4.1.1.65
   H+ + Phosphatidylserine (dihexadecanoyl, n-C16:0) -> CO2 + Phosphatidylethanolamine (dihexadecanoyl, n-C16:0)  (cytosol)
   Genes: WP_045216665.1

37. Acyl-(acyl carrier protein):phosphate acyltransferase (C16:1)
   H+ + Cis-hexadec-9-enoyl-[acyl-carrier protein] (n-C16:1) + Phosphate -> Acyl carrier protein + Hexadecanoyl-phosphate (n-C16:1)  (cytosol)
   Genes: WP_045216728.1

38. Acyl-phosphate:glycerol-3-phosphate acyltransferase (C16:1)
   Glycerol 3-phosphate + Hexadecanoyl-phosphate (n-C16:1) -> 1-hexadec-9-enoyl-sn-glycerol 3-phosphate + H+ + Phosphate  (cytosol)
   Genes: WP_045215906.1

39. 1-hexadec-7-enoyl-sn-glycerol 3-phosphate O-acyltransferase (n-C16:1), EC 2.3.1.51
   1-hexadec-9-enoyl-sn-glycerol 3-phosphate + Cis-hexadec-9-enoyl-[acyl-carrier protein] (n-C16:1) -> Acyl carrier protein + 1,2-dihexadec-9-enoyl-sn-glycerol 3-phosphate  (cytosol)
   Genes: WP_045211928.1

40. CDP-diacylglycerol synthetase (n-C16:1), EC 2.7.7.41
   CTP + H+ + 1,2-dihexadec-9-enoyl-sn-glycerol 3-phosphate -> CDP-1,2-dihexadec-9-enoylglycerol + Diphosphate  (cytosol)
   Genes: WP_045215056.1 or WP_045215194.1

41. Phosphatidylglycerol synthase (n-C16:1), EC 2.7.8.5
   CDP-1,2-dihexadec-9-enoylglycerol + Glycerol 3-phosphate -> CMP + H+ + Phosphatidylglycerophosphate (dihexadec-9-enoyl, n-C16:1)  (cytosol)
   Genes: WP_045215737.1 or WP_045216828.1

42. Phosphatidylglycerol phosphate phosphatase (n-C16:1), EC 3.1.3.27
   H2O + Phosphatidylglycerophosphate (dihexadec-9-enoyl, n-C16:1) -> Phosphatidylglycerol (dihexadec-9-enoyl, n-C16:1) + Phosphate  (cytosol)
   Genes: WP_045215097.1

43. Phosphatidylserine syntase (n-C16:1), EC 2.7.8.8
   CDP-1,2-dihexadec-9-enoylglycerol + L-Serine -> CMP + H+ + Phosphatidylserine (dihexadec-9-enoyl, n-C16:1)  (cytosol)
   Genes: WP_045216667.1

44. Phosphatidylserine decarboxylase (n-C16:1), EC 4.1.1.65
   H+ + Phosphatidylserine (dihexadec-9-enoyl, n-C16:1) -> CO2 + Phosphatidylethanolamine (dihexadec-9enoyl, n-C16:1)  (cytosol)
   Genes: WP_045216665.1

45. Acyl-(acyl carrier protein):phosphate acyltransferase (C18:0)
   H+ + Octadecanoyl-ACP (n-C18:0ACP) + Phosphate -> Acyl carrier protein + Octadecanoyl-phosphate (n-C18:0)  (cytosol)
   Genes: WP_045216728.1

46. Acyl-phosphate:glycerol-3-phosphate acyltransferase (C18:0)
   Glycerol 3-phosphate + Octadecanoyl-phosphate (n-C18:0) -> 1-octadecanoyl-sn-glycerol 3-phosphate + H+ + Phosphate  (cytosol)
   Genes: WP_045215906.1

47. 1-octadecanoyl-sn-glycerol 3-phosphate O-acyltransferase (n-C18:0), EC 2.3.1.51
   1-octadecanoyl-sn-glycerol 3-phosphate + Octadecanoyl-ACP (n-C18:0ACP) -> Acyl carrier protein + 1,2-dioctadecanoyl-sn-glycerol 3-phosphate  (cytosol)
   Genes: WP_045211928.1

48. CDP-diacylglycerol synthetase (n-C18:0), EC 2.7.7.41
   CTP + H+ + 1,2-dioctadecanoyl-sn-glycerol 3-phosphate -> CDP-1,2-dioctadecanoylglycerol + Diphosphate  (cytosol)
   Genes: WP_045215056.1 or WP_045215194.1

49. Phosphatidylglycerol synthase (n-C18:0), EC 2.7.8.5
   CDP-1,2-dioctadecanoylglycerol + Glycerol 3-phosphate -> CMP + H+ + Phosphatidylglycerophosphate (dioctadecanoyl, n-C18:0)  (cytosol)
   Genes: WP_045215737.1 or WP_045216828.1

50. Phosphatidylglycerol phosphate phosphatase (n-C18:0), EC 3.1.3.27
   H2O + Phosphatidylglycerophosphate (dioctadecanoyl, n-C18:0) -> Phosphatidylglycerol (dioctadecanoyl, n-C18:0) + Phosphate  (cytosol)
   Genes: WP_045215097.1

51. Phosphatidylserine syntase (n-C18:0), EC 2.7.8.8
   CDP-1,2-dioctadecanoylglycerol + L-Serine -> CMP + H+ + Phosphatidylserine (dioctadecanoyl, n-C18:0)  (cytosol)
   Genes: WP_045216667.1

52. Phosphatidylserine decarboxylase (n-C18:0), EC 4.1.1.65
   H+ + Phosphatidylserine (dioctadecanoyl, n-C18:0) -> CO2 + Phosphatidylethanolamine (dioctadecanoyl, n-C18:0)  (cytosol)
   Genes: WP_045216665.1

53. Acyl-(acyl carrier protein):phosphate acyltransferase (C18:1)
   H+ + Cis-octadec-11-enoyl-[acyl-carrier protein] (n-C18:1) + Phosphate -> Acyl carrier protein + Octadecanoyl-phosphate (n-C18:1)  (cytosol)
   Genes: WP_045216728.1

54. Acyl-phosphate:glycerol-3-phosphate acyltransferase (C18:1)
   Glycerol 3-phosphate + Octadecanoyl-phosphate (n-C18:1) -> 1-octadec-11-enoyl-sn-glycerol 3-phosphate + H+ + Phosphate  (cytosol)
   Genes: WP_045215906.1

55. 1-octadec-7-enoyl-sn-glycerol 3-phosphate O-acyltransferase (n-C18:1), EC 2.3.1.51
   1-octadec-11-enoyl-sn-glycerol 3-phosphate + Cis-octadec-11-enoyl-[acyl-carrier protein] (n-C18:1) -> Acyl carrier protein + 1,2-dioctadec-11-enoyl-sn-glycerol 3-phosphate  (cytosol)
   Genes: WP_045211928.1

56. CDP-diacylglycerol synthetase (n-C18:1), EC 2.7.7.41
   CTP + H+ + 1,2-dioctadec-11-enoyl-sn-glycerol 3-phosphate -> CDP-1,2-dioctadec-11-enoylglycerol + Diphosphate  (cytosol)
   Genes: WP_045215056.1 or WP_045215194.1

57. Phosphatidylglycerol synthase (n-C18:1), EC 2.7.8.5
   CDP-1,2-dioctadec-11-enoylglycerol + Glycerol 3-phosphate -> CMP + H+ + Phosphatidylglycerophosphate (dioctadec-11-enoyl, n-C18:1)  (cytosol)
   Genes: WP_045215737.1 or WP_045216828.1

58. Phosphatidylglycerol phosphate phosphatase (n-C18:1), EC 3.1.3.27
   H2O + Phosphatidylglycerophosphate (dioctadec-11-enoyl, n-C18:1) -> Phosphatidylglycerol (dioctadec-11-enoyl, n-C18:1) + Phosphate  (cytosol)
   Genes: WP_045215097.1

59. Phosphatidylserine syntase (n-C18:1), EC 2.7.8.8
   CDP-1,2-dioctadec-11-enoylglycerol + L-Serine -> CMP + H+ + Phosphatidylserine (dioctadec-11-enoyl, n-C18:1)  (cytosol)
   Genes: WP_045216667.1

60. Phosphatidylserine decarboxylase (n-C18:1), EC 4.1.1.65
   H+ + Phosphatidylserine (dioctadec-11-enoyl, n-C18:1) -> CO2 + Phosphatidylethanolamine (dioctadec-11-enoyl, n-C18:1)  (cytosol)
   Genes: WP_045216665.1

61. Aldose reductase (acetol)
   Acetol + H+ + NADH -> (R)-Propane-1,2-diol + NAD+  (cytosol)

62. Lysophospholipase L2 (2-acylglycerophosphoethanolamine, n-C16:1)
   2-Acyl-sn-glycero-3-phosphoethanolamine (n-C16:1) + H2O -> Sn-Glycero-3-phosphoethanolamine + H+ + Hexadecenoate (n-C16:1)  (cytosol)

63. Glycerophosphodiester phosphodiesterase (Glycerophosphoethanolamine), EC 3.1.4.46
   Sn-Glycero-3-phosphoethanolamine + H2O -> Ethanolamine + Glycerol 3-phosphate + H+  (cytosol)

64. Glycerol-3-phosphate dehydrogenase (NAD), EC 1.1.1.94
   Glycerol 3-phosphate + NAD+ <-> Dihydroxyacetone phosphate + H+ + NADH  (cytosol)
   Genes: WP_045210662.1

65. 2-acyl-glycerophospho-ethanolamine acyltransferase (n-C16:1)
   2-Acyl-sn-glycero-3-phosphoethanolamine (n-C16:1) + ATP + Hexadecenoate (n-C16:1) -> AMP + Phosphatidylethanolamine (dihexadec-9enoyl, n-C16:1) + Diphosphate  (cytosol)
   Genes: WP_045217145.1 or WP_084591101.1

66. Phosphatidylglycerol phosphate phosphatase (periplasm, n-C14:0), EC 3.1.3.27
   H2O + Phosphatidylglycerophosphate (didodecanoyl, n-C12:0) -> Phosphatidylglycerol (didodecanoyl, n-C12:0) + Phosphate  (periplasm)
   Genes: WP_045215097.1

67. Cardiolipin synthase (periplasmic, n-C12:0)
   2 Phosphatidylglycerol (didodecanoyl, n-C12:0) <-> Cardiolipin (tetradodecanoyl, n-C12:0) + Glycerol  (periplasm)
   Genes: WP_045214763.1 or WP_045216913.1

68. Cardiolipin hydrolase (periplasm, n-C12:0)
   Cardiolipin (tetradodecanoyl, n-C12:0) + H2O -> H+ + 1,2-didodecanoyl-sn-glycerol 3-phosphate + Phosphatidylglycerol (didodecanoyl, n-C12:0)  (periplasm)

69. Phospholipase A2 (phosphatidate, n-C12:0) (periplasm), EC 3.1.1.4
   H2O + 1,2-didodecanoyl-sn-glycerol 3-phosphate -> 1-dodecanoyl-sn-glycerol 3-phosphate + Dodecanoate (n-C12:0) + H+  (periplasm)

70. Lysophospholipase L1 (2-acylglycerophosphotidate, n-C12:0) (periplasm), EC 3.1.1.5
   1-dodecanoyl-sn-glycerol 3-phosphate + H2O -> Dodecanoate (n-C12:0) + Glycerol 3-phosphate + H+  (periplasm)
   Genes: WP_045216150.1

71. Cardiolipin synthase (periplasmic, n-C14:0)
   2 Phosphatidylglycerol (ditetradecanoyl, n-C14:0) <-> Cardiolipin (tetratetradecanoyl, n-C14:0) + Glycerol  (periplasm)
   Genes: WP_045214763.1 or WP_045216913.1

72. Cardiolipin hydrolase (periplasm, n-C14:0)
   Cardiolipin (tetratetradecanoyl, n-C14:0) + H2O -> H+ + 1,2-ditetradecanoyl-sn-glycerol 3-phosphate + Phosphatidylglycerol (ditetradecanoyl, n-C14:0)  (periplasm)

73. Phospholipase A2 (phosphatidate, n-C14:0) (periplasm), EC 3.1.1.4
   H2O + 1,2-ditetradecanoyl-sn-glycerol 3-phosphate -> 1-tetradecanoyl-sn-glycerol 3-phosphate + H+ + Tetradecanoate (n-C14:0)  (periplasm)

74. Lysophospholipase L1 (2-acylglycerophosphotidate, n-C14:0) (periplasm), EC 3.1.1.5
   1-tetradecanoyl-sn-glycerol 3-phosphate + H2O -> Glycerol 3-phosphate + H+ + Tetradecanoate (n-C14:0)  (periplasm)
   Genes: WP_045216150.1

75. Cardiolipin synthase (periplasmic, n-C14:1)
   2 Phosphatidylglycerol (ditetradec-7-enoyl, n-C14:1) <-> Cardiolipin (tetratetradec-7-enoyl, n-C14:1) + Glycerol  (periplasm)
   Genes: WP_045214763.1 or WP_045216913.1

76. Cardiolipin hydrolase (periplasm, n-C14:1)
   Cardiolipin (tetratetradec-7-enoyl, n-C14:1) + H2O -> H+ + 1,2-ditetradec-7-enoyl-sn-glycerol 3-phosphate + Phosphatidylglycerol (ditetradec-7-enoyl, n-C14:1)  (periplasm)

77. Phospholipase A2 (phosphatidate, n-C14:1) (periplasm), EC 3.1.1.4
   H2O + 1,2-ditetradec-7-enoyl-sn-glycerol 3-phosphate -> 1-tetradec-7-enoyl-sn-glycerol 3-phosphate + H+ + Tetradecenoate (n-C14:1)  (periplasm)

78. Lysophospholipase L1 (2-acylglycerophosphotidate, n-C14:1) (periplasm), EC 3.1.1.5
   1-tetradec-7-enoyl-sn-glycerol 3-phosphate + H2O -> Glycerol 3-phosphate + H+ + Tetradecenoate (n-C14:1)  (periplasm)
   Genes: WP_045216150.1

79. Cardiolipin synthase (periplasmic, n-C16:0)
   2 Phosphatidylglycerol (dihexadecanoyl, n-C16:0) <-> Cardiolipin (tetrahexadecanoyl, n-C16:0) + Glycerol  (periplasm)
   Genes: WP_045214763.1 or WP_045216913.1

80. Cardiolipin hydrolase (periplasm, n-C16:0)
   Cardiolipin (tetrahexadecanoyl, n-C16:0) + H2O -> H+ + 1,2-dihexadecanoyl-sn-glycerol 3-phosphate + Phosphatidylglycerol (dihexadecanoyl, n-C16:0)  (periplasm)

81. Phospholipase A2 (phosphatidate, n-C16:0) (periplasm), EC 3.1.1.4
   H2O + 1,2-dihexadecanoyl-sn-glycerol 3-phosphate -> 1-hexadecanoyl-sn-glycerol 3-phosphate + H+ + Hexadecanoate (n-C16:0)  (periplasm)

82. Lysophospholipase L1 (2-acylglycerophosphotidate, n-C16:0) (periplasm), EC 3.1.1.5
   1-hexadecanoyl-sn-glycerol 3-phosphate + H2O -> Glycerol 3-phosphate + H+ + Hexadecanoate (n-C16:0)  (periplasm)
   Genes: WP_045216150.1

83. Cardiolipin synthase (periplasmic, n-C16:1)
   2 Phosphatidylglycerol (dihexadec-9-enoyl, n-C16:1) <-> Cardiolipin (tetrahexadec-9-enoyl, n-C16:1) + Glycerol  (periplasm)
   Genes: WP_045214763.1 or WP_045216913.1

84. Cardiolipin hydrolase (periplasm, n-C16:1)
   Cardiolipin (tetrahexadec-9-enoyl, n-C16:1) + H2O -> H+ + 1,2-dihexadec-9-enoyl-sn-glycerol 3-phosphate + Phosphatidylglycerol (dihexadec-9-enoyl, n-C16:1)  (periplasm)

85. Phospholipase A2 (phosphatidate, n-C16:1) (periplasm)
   H2O + 1,2-dihexadec-9-enoyl-sn-glycerol 3-phosphate -> 1-hexadec-9-enoyl-sn-glycerol 3-phosphate + H+ + Hexadecenoate (n-C16:1)  (periplasm)

86. Lysophospholipase L1 (2-acylglycerophosphotidate, n-C16:1) (periplasm)
   1-hexadec-9-enoyl-sn-glycerol 3-phosphate + H2O -> Glycerol 3-phosphate + H+ + Hexadecenoate (n-C16:1)  (periplasm)
   Genes: WP_045216150.1

87. Cardiolipin synthase (periplasmic, n-C18:0)
   2 Phosphatidylglycerol (dioctadecanoyl, n-C18:0) <-> Cardiolipin (tetraoctadecanoyl, n-C18:0) + Glycerol  (periplasm)
   Genes: WP_045214763.1 or WP_045216913.1

88. Cardiolipin hydrolase (periplasm, n-C18:0)
   Cardiolipin (tetraoctadecanoyl, n-C18:0) + H2O -> H+ + 1,2-dioctadecanoyl-sn-glycerol 3-phosphate + Phosphatidylglycerol (dioctadecanoyl, n-C18:0)  (periplasm)

89. Phospholipase A2 (phosphatidate, n-C18:0) (periplasm), EC 3.1.1.4
   H2O + 1,2-dioctadecanoyl-sn-glycerol 3-phosphate -> 1-octadecanoyl-sn-glycerol 3-phosphate + H+ + Octadecanoate (n-C18:0)  (periplasm)

90. Lysophospholipase L1 (2-acylglycerophosphotidate, n-C18:0) (periplasm), EC 3.1.1.5
   1-octadecanoyl-sn-glycerol 3-phosphate + H2O -> Glycerol 3-phosphate + H+ + Octadecanoate (n-C18:0)  (periplasm)
   Genes: WP_045216150.1

91. Cardiolipin synthase (periplasmic, n-C18:1)
   2 Phosphatidylglycerol (dioctadec-11-enoyl, n-C18:1) <-> Cardiolipin (tetraoctadec-11-enoyl, n-C18:1) + Glycerol  (periplasm)
   Genes: WP_045214763.1 or WP_045216913.1

92. Cardiolipin hydrolase (periplasm, n-C18:1)
   Cardiolipin (tetraoctadec-11-enoyl, n-C18:1) + H2O -> H+ + 1,2-dioctadec-11-enoyl-sn-glycerol 3-phosphate + Phosphatidylglycerol (dioctadec-11-enoyl, n-C18:1)  (periplasm)

93. Phospholipase A2 (phosphatidate, n-C18:1) (periplasm)
   H2O + 1,2-dioctadec-11-enoyl-sn-glycerol 3-phosphate -> 1-octadec-11-enoyl-sn-glycerol 3-phosphate + H+ + Octadecenoate (n-C18:1)  (periplasm)

94. Lysophospholipase L1 (2-acylglycerophosphotidate, n-C18:1) (periplasm)
   1-octadec-11-enoyl-sn-glycerol 3-phosphate + H2O -> Glycerol 3-phosphate + H+ + Octadecenoate (n-C18:1)  (periplasm)
   Genes: WP_045216150.1

95. Phosphatidylglycerol phosphate phosphatase (periplasm, n-C14:0)
   H2O + Phosphatidylglycerophosphate (ditetradecanoyl, n-C14:0) -> Phosphatidylglycerol (ditetradecanoyl, n-C14:0) + Phosphate  (periplasm)
   Genes: WP_045215097.1

96. Phosphatidylglycerol phosphate phosphatase (periplasm, n-C14:1)
   H2O + Phosphatidylglycerophosphate (ditetradec-7-enoyl, n-C14:1) -> Phosphatidylglycerol (ditetradec-7-enoyl, n-C14:1) + Phosphate  (periplasm)
   Genes: WP_045215097.1

97. Phosphatidylglycerol phosphate phosphatase (periplasm, n-C16:0), EC 3.1.3.27
   H2O + Phosphatidylglycerophosphate (dihexadecanoyl, n-C16:0) -> Phosphatidylglycerol (dihexadecanoyl, n-C16:0) + Phosphate  (periplasm)
   Genes: WP_045215097.1

98. Phosphatidylglycerol phosphate phosphatase (periplasm, n-C16:1), EC 3.1.3.27
   H2O + Phosphatidylglycerophosphate (dihexadec-9-enoyl, n-C16:1) -> Phosphatidylglycerol (dihexadec-9-enoyl, n-C16:1) + Phosphate  (periplasm)
   Genes: WP_045215097.1

99. Phosphatidylglycerol phosphate phosphatase (periplasm, n-C18:0), EC 3.1.3.27
   H2O + Phosphatidylglycerophosphate (dioctadecanoyl, n-C18:0) -> Phosphatidylglycerol (dioctadecanoyl, n-C18:0) + Phosphate  (periplasm)
   Genes: WP_045215097.1

100. Phosphatidylglycerol phosphate phosphatase (periplasm, n-C18:1), EC 3.1.3.27
   H2O + Phosphatidylglycerophosphate (dioctadec-11-enoyl, n-C18:1) -> Phosphatidylglycerol (dioctadec-11-enoyl, n-C18:1) + Phosphate  (periplasm)
   Genes: WP_045215097.1

101. Phospholipase A1 (phosphatidylethanolamine, n-C14:1) (periplasm)
   H2O + Phosphatidylethanolamine (ditetradec-7-enoyl, n-C14:1) -> 2-Acyl-sn-glycero-3-phosphoethanolamine (n-C14:1) + H+ + Tetradecenoate (n-C14:1)  (periplasm)

102. Phospholipase A1 (phosphatidylethanolamine, n-C16:1) (periplasm)
   H2O + Phosphatidylethanolamine (dihexadec-9enoyl, n-C16:1) -> 2-Acyl-sn-glycero-3-phosphoethanolamine (n-C16:1) + H+ + Hexadecenoate (n-C16:1)  (periplasm)

103. Phospholipase A1 (phosphatidylethanolamine, n-C18:1) (periplasm)
   H2O + Phosphatidylethanolamine (dioctadec-11-enoyl, n-C18:1) -> 2-Acyl-sn-glycero-3-phosphoethanolamine (n-C18:1) + H+ + Octadecenoate (n-C18:1)  (periplasm)

104. Phospholipase A2 (phosphatidylethanolamine, n-C12:0) (periplasm)
   H2O + Phosphatidylethanolamine (didodecanoyl, n-C12:0) -> 1-Acyl-sn-glycero-3-phosphoethanolamine (n-C12:0) + Dodecanoate (n-C12:0) + H+  (periplasm)

105. Lysophospholipase L1 (2-acylglycerophosphoethanolamine, n-C12:0) (periplasm)
   1-Acyl-sn-glycero-3-phosphoethanolamine (n-C12:0) + H2O -> Dodecanoate (n-C12:0) + Sn-Glycero-3-phosphoethanolamine + H+  (periplasm)
   Genes: WP_045216150.1

106. Phospholipase A2 (phosphatidylethanolamine, n-C14:0) (periplasm)
   H2O + Phosphatidylethanolamine (ditetradecanoyl, n-C14:0) -> 1-Acyl-sn-glycero-3-phosphoethanolamine (n-C14:0) + H+ + Tetradecanoate (n-C14:0)  (periplasm)

107. Lysophospholipase L1 (2-acylglycerophosphoethanolamine, n-C14:0) (periplasm)
   1-Acyl-sn-glycero-3-phosphoethanolamine (n-C14:0) + H2O -> Sn-Glycero-3-phosphoethanolamine + H+ + Tetradecanoate (n-C14:0)  (periplasm)
   Genes: WP_045216150.1

108. Phospholipase A2 (phosphatidylethanolamine, n-C14:1) (periplasm)
   H2O + Phosphatidylethanolamine (ditetradec-7-enoyl, n-C14:1) -> 1-Acyl-sn-glycero-3-phosphoethanolamine (n-C14:1) + H+ + Tetradecenoate (n-C14:1)  (periplasm)

109. Lysophospholipase L1 (2-acylglycerophosphoethanolamine, n-C14:1) (periplasm)
   1-Acyl-sn-glycero-3-phosphoethanolamine (n-C14:1) + H2O -> Sn-Glycero-3-phosphoethanolamine + H+ + Tetradecenoate (n-C14:1)  (periplasm)
   Genes: WP_045216150.1

110. Phospholipase A2 (phosphatidylethanolamine, n-C16:0) (periplasm)
   H2O + Phosphatidylethanolamine (dihexadecanoyl, n-C16:0) -> 1-Acyl-sn-glycero-3-phosphoethanolamine (n-C16:0) + H+ + Hexadecanoate (n-C16:0)  (periplasm)

111. Lysophospholipase L1 (2-acylglycerophosphoethanolamine, n-C16:0) (periplasm)
   1-Acyl-sn-glycero-3-phosphoethanolamine (n-C16:0) + H2O -> Sn-Glycero-3-phosphoethanolamine + H+ + Hexadecanoate (n-C16:0)  (periplasm)
   Genes: WP_045216150.1

112. Phospholipase A2 (phosphatidylethanolamine, n-C18:0) (periplasm)
   H2O + Phosphatidylethanolamine (dioctadecanoyl, n-C18:0) -> 1-Acyl-sn-glycero-3-phosphoethanolamine (n-C18:0) + H+ + Octadecanoate (n-C18:0)  (periplasm)

113. Lysophospholipase L1 (2-acylglycerophosphoethanolamine, n-C18:0) (periplasm)
   1-Acyl-sn-glycero-3-phosphoethanolamine (n-C18:0) + H2O -> Sn-Glycero-3-phosphoethanolamine + H+ + Octadecanoate (n-C18:0)  (periplasm)
   Genes: WP_045216150.1

114. Phospholipase A2 (phosphatidylethanolamine, n-C18:1) (periplasm)
   H2O + Phosphatidylethanolamine (dioctadec-11-enoyl, n-C18:1) -> 1-Acyl-sn-glycero-3-phosphoethanolamine (n-C18:1) + H+ + Octadecenoate (n-C18:1)  (periplasm)

115. Lysophospholipase L1 (2-acylglycerophosphoethanolamine, n-C18:1) (periplasm)
   1-Acyl-sn-glycero-3-phosphoethanolamine (n-C18:1) + H2O -> Sn-Glycero-3-phosphoethanolamine + H+ + Octadecenoate (n-C18:1)  (periplasm)
   Genes: WP_045216150.1